Lysine biosynthesis - Planococcus rifietoensis
KEGG pathway prt00300
Organism: Planococcus rifietoensis (Prokaryotes > Bacteria > Bacilli > Planococcus)
Derived from the reference map by orthology, which does not show that the pathway is active here.
Class: Metabolism > Amino acid metabolism

## Lysine biosynthesis, acetyl-DAP pathway, aspartate => lysine (module M00525, complete in this genome)
1. L-Aspartate => 4-Phospho-L-aspartate. ATP + L-Aspartate <=> ADP + 4-Phospho-L-aspartate (R00480, EC 2.7.2.4). Catalysed by aspartate kinase: AUC31_03250, AUC31_16035.
2. 4-Phospho-L-aspartate => L-Aspartate 4-semialdehyde. L-Aspartate 4-semialdehyde + Orthophosphate + NADP+ <=> 4-Phospho-L-aspartate + NADPH + H+ (R02291, EC 1.2.1.11). Catalysed by aspartate-semialdehyde dehydrogenase: AUC31_00245.
3. L-Aspartate 4-semialdehyde => (2S,4S)-4-Hydroxy-2,3,4,5-tetrahydrodipicolinate. L-Aspartate 4-semialdehyde + Pyruvate <=> (2S,4S)-4-Hydroxy-2,3,4,5-tetrahydrodipicolinate + H2O (R10147, EC 4.3.3.7). Catalysed by 4-hydroxy-tetrahydrodipicolinate synthase: AUC31_12495.
4. (2S,4S)-4-Hydroxy-2,3,4,5-tetrahydrodipicolinate => 2,3,4,5-Tetrahydrodipicolinate. 2,3,4,5-Tetrahydrodipicolinate + NAD+ + H2O <=> (2S,4S)-4-Hydroxy-2,3,4,5-tetrahydrodipicolinate + NADH + H+ (R04198, EC 1.17.1.8). Catalysed by 4-hydroxy-tetrahydrodipicolinate reductase: AUC31_00760. Alternatively: 2,3,4,5-Tetrahydrodipicolinate + NADP+ + H2O <=> (2S,4S)-4-Hydroxy-2,3,4,5-tetrahydrodipicolinate + NADPH + H+ (R04199, EC 1.17.1.8). Catalysed by 4-hydroxy-tetrahydrodipicolinate reductase: AUC31_00760.
5. 2,3,4,5-Tetrahydrodipicolinate => N-Acetyl-L-2-amino-6-oxopimelate. 2,3,4,5-Tetrahydrodipicolinate + Acetyl-CoA + H2O <=> N-Acetyl-L-2-amino-6-oxopimelate + CoA (R04364, EC 2.3.1.89). Catalysed by tetrahydrodipicolinate N-acetyltransferase: AUC31_16655.
6. N-Acetyl-L-2-amino-6-oxopimelate => N6-Acetyl-LL-2,6-diaminoheptanedioate. N6-Acetyl-LL-2,6-diaminoheptanedioate + 2-Oxoglutarate <=> N-Acetyl-L-2-amino-6-oxopimelate + L-Glutamate (R04467, EC 2.6.1.-). Catalysed by aminotransferase: AUC31_16020.
7. N6-Acetyl-LL-2,6-diaminoheptanedioate <=> LL-2,6-Diaminoheptanedioate. N6-Acetyl-LL-2,6-diaminoheptanedioate + H2O <=> Acetate + LL-2,6-Diaminoheptanedioate (R02733, EC 3.5.1.47). Catalysed by N-acetyldiaminopimelate deacetylase: AUC31_16660.
8. LL-2,6-Diaminoheptanedioate <=> meso-2,6-Diaminoheptanedioate (R02735, EC 5.1.1.7). Catalysed by diaminopimelate epimerase: AUC31_01155.
9. meso-2,6-Diaminoheptanedioate => L-Lysine. meso-2,6-Diaminoheptanedioate <=> L-Lysine + CO2 (R00451, EC 4.1.1.20). Catalysed by diaminopimelate decarboxylase: AUC31_00495.

## Further reactions
* N-Succinyl-LL-2,6-diaminoheptanedioate => LL-2,6-Diaminoheptanedioate. N-Succinyl-LL-2,6-diaminoheptanedioate + H2O <=> Succinate + LL-2,6-Diaminoheptanedioate (R02734, EC 3.5.1.18). Catalysed by succinyl-diaminopimelate desuccinylase: AUC31_03775, AUC31_05280.
* meso-2,6-Diaminoheptanedioate => UDP-N-acetylmuramoyl-L-alanyl-gamma-D-glutamyl-meso-2,6-diaminopimelate. ATP + UDP-N-acetylmuramoyl-L-alanyl-D-glutamate + meso-2,6-Diaminoheptanedioate <=> ADP + Orthophosphate + UDP-N-acetylmuramoyl-L-alanyl-gamma-D-glutamyl-meso-2,6-diaminopimelate (R02788, EC 6.3.2.13). Catalysed by UDP-N-acetylmuramoyl-L-alanyl-D-glutamate--2,6-diaminopimelate ligase: AUC31_08165.
* UDP-N-acetylmuramoyl-L-alanyl-gamma-D-glutamyl-meso-2,6-diaminopimelate => UDP-N-acetylmuramoyl-L-alanyl-D-glutamyl-6-carboxy-L-lysyl-D-alanyl-D-alanine. ATP + UDP-N-acetylmuramoyl-L-alanyl-gamma-D-glutamyl-meso-2,6-diaminopimelate + D-Alanyl-D-alanine <=> ADP + Orthophosphate + UDP-N-acetylmuramoyl-L-alanyl-D-glutamyl-6-carboxy-L-lysyl-D-alanyl-D-alanine (R04617, EC 6.3.2.10). Catalysed by UDP-N-acetylmuramoyl-tripeptide--D-alanyl-D-alanine ligase: AUC31_07535.
* L-Homoserine <=> L-Aspartate 4-semialdehyde. L-Homoserine + NAD+ <=> L-Aspartate 4-semialdehyde + NADH + H+ (R01773, EC 1.1.1.3). Catalysed by homoserine dehydrogenase: AUC31_05545, AUC31_16040.
* L-Homoserine <=> L-Aspartate 4-semialdehyde. L-Homoserine + NADP+ <=> L-Aspartate 4-semialdehyde + NADPH + H+ (R01775, EC 1.1.1.3). Catalysed by homoserine dehydrogenase: AUC31_05545, AUC31_16040.

## Modules complete in this genome
* Lysine biosynthesis, acetyl-DAP pathway, aspartate => lysine (M00525)
